Staphylococcus aureus G04

Carbohydrate-active enzymes of this genome, by CAZy family (locus or protein name [GenBank protein]).
Taxonomy ID: 1280
Lineage: cellular organisms; Bacteria; Bacillati; Bacillota; Bacilli; Caryophanales; Staphylococcaceae; Staphylococcus
Glycoside Hydrolases (GH) in 14 proteins; GlycosylTransferases (GT) in 22 proteins; Polysaccharide Lyases (PL) in 1 proteins; Carbohydrate Esterases (CE) in 2 proteins; Carbohydrate-Binding Modules (CBM) in 6 proteins

GH1 (2): JMD83_01200 [QSU92906.1]; JMD83_10175 (LacG) [QSU92114.1]
GH13 (2): JMD83_06985 [QSU91520.1]; JMD83_02190 (TreC) [QSU93084.1]
GH32 (1): JMD83_09395 [QSU91969.1]
GH73 (5): JMD83_11985 [QSU92458.1]; JMD83_10770 [QSU92229.1]; JMD83_12855 [QSU92621.1]; JMD83_04595 [QSU93538.1]; JMD83_08330 [QSU91780.1]
GH170 (1): JMD83_00840 [QSU92836.1]
GHnc (3): JMD83_00385 [QSU92753.1]; JMD83_09695 (SceD) [QSU92025.1]; JMD83_12435 (IsaA) [QSU92542.1]
GT2 (5): JMD83_03120 [QSU93258.1]; JMD83_01160 (TarS) [QSU92898.1]; JMD83_12405 (CrtQ) [QSU92537.1]; JMD83_03445 (CsbB) [QSU93320.1]; JMD83_12965 (PgaC) [QSU92642.1]
GT4 (8): JMD83_12875 (GtfA) [QSU92625.1]; JMD83_02695 [QSU93176.1]; JMD83_06725 (BshA) [QSU91470.1]; JMD83_00675 [QSU92807.1]; JMD83_00530 [QSU92781.1]; JMD83_02700 [QSU93177.1]; JMD83_04505 [QSU93520.1]; JMD83_00690 (Cap8L) [QSU92810.1]
GT8 (1): JMD83_12870 (GtfB) [QSU92624.1]
GT26 (1): JMD83_03100 [QSU93254.1]
GT28 (2): JMD83_06525 [QSU93902.1]; JMD83_04390 [QSU93502.1]
GT51 (3): JMD83_08910 (SgtB) [QSU91877.1]; JMD83_06685 [QSU91462.1]; JMD83_08085 [QSU91733.1]
GT119 (2): JMD83_04900 (FtsW) [QSU93599.1]; JMD83_09640 [QSU92014.1]
PL8 (1): JMD83_10250 (HysA) [QSU92128.1]
CE4 (1): JMD83_12975 (IcaB) [QSU92644.1]
CE9 (1): JMD83_03430 (NagA) [QSU93317.1]
CBM50 (4): JMD83_05590 [QSU93730.1]; JMD83_03720 [QSU93375.1]; JMD83_06845 (EbpS) [QSU91493.1]; JMD83_00430 (SpA) [QSU92761.1]
CBM50+CBM50 (1): JMD83_03245 [QSU93282.1]
CBM50+CBM50+CBM50 (1): JMD83_02135 (AaA) [QSU93074.1]